Riboflavin biosynthesis in Jiangella alkaliphila

Class: Cofactor biosynthesis. Proteins placed by automatic annotation (unreviewed entries).

Sub-pathway: 2-hydroxy-3-oxobutyl phosphate from D-ribulose 5-phosphate
Step 1 of 1: 3,4-dihydroxy-2-butanone-4-phosphate synthase (EC 4.1.99.12); GTP cyclohydrolase II (EC 3.5.4.25). Genes: ribBA (SAMN04488563_3749, A0A1H2KES3)
  D-ribulose 5-phosphate = (2S)-2-hydroxy-3-oxobutyl phosphate + formate + H(+) [RHEA:18457]
  GTP + 4 H2O = 2,5-diamino-6-hydroxy-4-(5-phosphoribosylamino)-pyrimidine + formate + 2 phosphate + 3 H(+) [RHEA:23704]

Sub-pathway: 5-amino-6-(D-ribitylamino)uracil from GTP
Step 2 of 4: diaminohydroxyphosphoribosylaminopyrimidine deaminase (EC 3.5.4.26); 5-amino-6-(5-phosphoribosylamino)uracil reductase (EC 1.1.1.193). Genes: SAMN04488563_3747 (A0A1H2KEQ8)
  2,5-diamino-6-hydroxy-4-(5-phosphoribosylamino)-pyrimidine + H2O + H(+) = 5-amino-6-(5-phospho-D-ribosylamino)uracil + NH4(+) [RHEA:21868]
  5-amino-6-(5-phospho-D-ribitylamino)uracil + NADP(+) = 5-amino-6-(5-phospho-D-ribosylamino)uracil + NADPH + H(+) [RHEA:17845]

Sub-pathway: riboflavin from 2-hydroxy-3-oxobutyl phosphate and 5-amino-6-(D-ribitylamino)uracil
Step 1 of 2: 6,7-dimethyl-8-ribityllumazine synthase (EC 2.5.1.78). Genes: ribH (SAMN04488563_3750, A0A1H2KFG7)
  (2S)-2-hydroxy-3-oxobutyl phosphate + 5-amino-6-(D-ribitylamino)uracil = 6,7-dimethyl-8-(1-D-ribityl)lumazine + phosphate + 2 H2O + H(+) [RHEA:26152]
